Protein export - Strawberry lethal yellows phytoplasma (CPA)
KEGG pathway nzs03060
Organism: Strawberry lethal yellows phytoplasma (CPA) (Prokaryotes > Bacteria > Mycoplasmatota > Phytoplasma)
Genes are placed on KEGG's reference pathway by orthology. The organism may not use every step.
Class: Genetic Information Processing > Folding, sorting and degradation

[Genes]
secY (SLY_0368): Preprotein translocase secY subunit [K03076]
oxaA2 (SLY_0488): Membrane protein oxaA 2 precursor [K03217]
secA (SLY_0349): Preprotein translocase secA subunit [K03070; EC 7.4.2.8]
ftsY (SLY_1071): Cell division protein ftsY-like protein [K03110]
SLY_0311: hypothetical protein [K13280; EC 3.4.21.89]
